Organism: Spirodela polyrhiza
Source: MapMan bin assignment (PLAZA 5.0)

Genes assigned to this bin (5):
Spipo10G0028900, Spipo12G0030600, Spipo6G0003900, Spipo6G0036300, Spipo6G0043500

MapMan bin: Solute transport > carrier-mediated transport > CPA superfamily > CPA-1 family > proton:cation antiporter (NHX)
Identifier: 24.2.8.1.1
Parent bin: Solute transport > carrier-mediated transport > CPA superfamily > CPA-1 family
